Exchange and demand reactions in Pseudoxanthomonas indica P15
Subsystem of EMBL GEMs Pseudoxanthomonas indica P15, a genome-scale metabolic model of Pseudoxanthomonas indica P15. It holds 147 reactions.

Boundary reactions, extracellular space, both ways: D-Glucose; H2O; H+; 2-Phosphoglycolate; 3,4-Dihydroxybenzoate; L-Leucine; 3 Hydroxyphenylacetic acid; 3-Methylbutanoic acid; 3-Oxoadipate; 4-Hydroxybenzoate; L-Alanine; Chloride; Dextrin; 4-Aminobutanoate; Acetaldehyde; Acetate; Phosphate; Adenosine; Ammonium; Adenine; L-Cysteine; D-Alanine; L-Threonine; L-Arginine; D Arabinose; Fe3+; L-Lysine; Ornithine; L-Aspartate; Arsenite; Arsenate; Potassium; L-Proline; Cellobiose; Methanol; Butyrate (n-C4:0); Benzoate; Calcium; Choline sulfate; Citrate; Magnesium; Mn2+; Co2+; Zinc; Succinate; Formate; Cold adapted KDO(2)-lipid (A); CO2; Cu2+; O2; L-Glutamate; Cytidine; Deoxyadenosine; Decanoate (n-C10:0); Deoxycytidine; Dodecanoate (n-C12:0); 2-Dehydro-3-deoxy-D-gluconate; Deoxyuridine; D-Galacturonate; Hexadecanoate (n-C16:0); Hexadecenoate (n-C16:1); Octadecanoate (n-C18:0); Octadecenoate (n-C18:1); Tetradecanoate (n-C14:0); Ethanolamine; Ethanol; H2; Fe2+; Enterochelin; Fe-enterobactin; L-Fucose; Fumarate; Sn-Glycero-3-phosphoethanolamine; Glycerophosphoglycerol; D-Galactose; D-Galactonate; Reduced glutathione; D-Glucarate; D-Glucuronate; D-Glutamate; Glycerol 3-phosphate; Glycine betaine; Glycerol; Oxidized glutathione; Hydrogen peroxide; Guanine; Hydrogen sulfide; L-Homoserine; 4-Hydroxyphenylacetate; Hypoxanthine; Isobutyrate; L-Isoleucine; Myo-Inositol; KDO(2)-lipid IV(A); Lactose; KDO(2)-lipid (A); L-Lactate; Maltoheptaose; Mannotetraose; Melibiose; L-Methionine; Myo-Inositol hexakisphosphate; Molybdate; Nitrous oxide; NMN; Nitrite; N Ribosylnicotinamide C11H15N2O5; Nitrate; Nitric oxide; Uridine; Oxaloacetate; Octanoate (n-C8:0); Phenylacetic acid; Propionate (n-C3:0); Putrescine; Pyridoxine; Pyruvate; Sulfate; Urate; L-Valine; Raffinose; Spermidine; Urea; D-Ribose; D-Sorbitol; Shikimate; Sulfite; Sulfur; Sucrose; D-tartrate; Thymidine; Toluene; Trehalose; Thiosulfate; Tetradecenoate (n-C14:1); Xylan (12 backbone units, 3 glcur side chain); Xylan (4 backbone units, 1 glcur side chain); Xylan (8 backbone units, 2 glcur side chain); D-Xylose.

Boundary reactions, cytosol, leaves the system: 2-Octaprenyl-6-hydroxyphenol; P-Cresol; 4-Hydroxy-benzyl alcohol; 5'-deoxyribose; Heme O; Lipoate (protein bound); Molybdate; Siroheme.